# Protein biosynthesis > translation initiation > Pre-Initiation Complex (PIC) module > eIF2 Met-tRNA binding factor activity > eIF2-GDP recycling complex (eIF2B)

Organism: Oryza brachyantha
Source: MapMan bin assignment (PLAZA 5.0)

Protein biosynthesis > translation initiation > Pre-Initiation Complex (PIC) module > eIF2 Met-tRNA binding factor activity > eIF2-GDP recycling complex (eIF2B) > component eIF2B-alpha (1):
LOC102699915

Protein biosynthesis > translation initiation > Pre-Initiation Complex (PIC) module > eIF2 Met-tRNA binding factor activity > eIF2-GDP recycling complex (eIF2B) > component eIF2B-beta (1):
- LOC102706130 (translation initiation factor eIF-2B subunit beta)

Protein biosynthesis > translation initiation > Pre-Initiation Complex (PIC) module > eIF2 Met-tRNA binding factor activity > eIF2-GDP recycling complex (eIF2B) > component eIF2B-gamma (1):
- LOC102709092 (translation initiation factor eIF-2B subunit gamma)

Protein biosynthesis > translation initiation > Pre-Initiation Complex (PIC) module > eIF2 Met-tRNA binding factor activity > eIF2-GDP recycling complex (eIF2B) > component eIF2B-delta (3):
OB03G35220, OB12G25840, OB12G25850

Protein biosynthesis > translation initiation > Pre-Initiation Complex (PIC) module > eIF2 Met-tRNA binding factor activity > eIF2-GDP recycling complex (eIF2B) > component eIF2B-epsilon (1):
LOC102712334

Identifier: 17.4.1.2.3
Parent bin: Protein biosynthesis > translation initiation > Pre-Initiation Complex (PIC) module > eIF2 Met-tRNA binding factor activity
Child terms with annotated genes: Protein biosynthesis > translation initiation > Pre-Initiation Complex (PIC) module > eIF2 Met-tRNA binding factor activity > eIF2-GDP recycling complex (eIF2B) > component eIF2B-alpha (1); Protein biosynthesis > translation initiation > Pre-Initiation Complex (PIC) module > eIF2 Met-tRNA binding factor activity > eIF2-GDP recycling complex (eIF2B) > component eIF2B-beta (1); Protein biosynthesis > translation initiation > Pre-Initiation Complex (PIC) module > eIF2 Met-tRNA binding factor activity > eIF2-GDP recycling complex (eIF2B) > component eIF2B-gamma (1); Protein biosynthesis > translation initiation > Pre-Initiation Complex (PIC) module > eIF2 Met-tRNA binding factor activity > eIF2-GDP recycling complex (eIF2B) > component eIF2B-delta (3); Protein biosynthesis > translation initiation > Pre-Initiation Complex (PIC) module > eIF2 Met-tRNA binding factor activity > eIF2-GDP recycling complex (eIF2B) > component eIF2B-epsilon (1)
